Proteasomal Pup-dependent pathway in Kitasatospora cheerisanensis KCTC 2395

Class: Protein degradation. Proteins placed by automatic annotation (unreviewed entries).

Other members. Genes: pup (KCH_67710, A0A066YJ57), prcB (KCH_67720, A0A066YNK1), pafA (KCH_67740, A0A066YTX6), prcA (KCH_67730, A0A066YUC1)
